A KEGG organism pathway
Organism: Halomonas elongata (Prokaryotes > Bacteria > other Gammaproteobacteria > Halomonas)
Derived from the reference map by orthology, which does not show that the pathway is active here.

[Reactions]
  L-Selenocysteine => L-Alanine + Hydrogen selenide. L-Selenocysteine + Reduced acceptor <=> Hydrogen selenide + L-Alanine + Acceptor (R03599, EC 4.4.1.16). Catalysed by cysteine desulfurase / selenocysteine lyase: sufS (HELO_1787).
  Hydrogen selenide => Selenophosphoric acid. ATP + Hydrogen selenide + H2O <=> AMP + Selenophosphoric acid + Orthophosphate (R03595, EC 2.7.9.3). Catalysed by selenide, water dikinase: selD (HELO_4105).
  Selenate => Adenylyl selenate. ATP + Selenate <=> Diphosphate + Adenylyl selenate (R04929, EC 2.7.7.4). Catalysed by bifunctional enzyme CysN/CysC: cysNC2 (HELO_2389); sulfate adenylyltransferase subunit 1: cysN1 (HELO_1715); sulfate adenylyltransferase subunit 2: cysD2 (HELO_2387), cysD1 (HELO_1714).
  L-Selenocystathionine => Selenohomocysteine. L-Selenocystathionine + H2O <=> Selenohomocysteine + Ammonia + Pyruvate (R04941, EC 4.4.1.13). Catalysed by cysteine-S-conjugate beta-lyase: patB (HELO_1353).
  Selenohomocysteine => L-Selenomethionine. Selenohomocysteine + 5-Methyltetrahydropteroyltri-L-glutamate <=> L-Selenomethionine + Tetrahydropteroyltri-L-glutamate (R09365, EC 2.1.1.13, 2.1.1.14). Catalysed by 5-methyltetrahydrofolate--homocysteine methyltransferase: metH (HELO_2605); 5-methyltetrahydropteroyltriglutamate--homocysteine methyltransferase: metE (HELO_3885).
  L-Selenomethionine => Selenomethionyl-tRNA(Met). ATP + L-Selenomethionine + tRNA(Met) <=> AMP + Diphosphate + Selenomethionyl-tRNA(Met) (R04773, EC 6.1.1.10). Catalysed by methionyl-tRNA synthetase: metG (HELO_2728).
  Selenite => Hydrogen selenide. Hydrogen selenide + 3 NADP+ + 3 H2O <=> Selenite + 3 NADPH + 5 H+ (R03596, EC 1.8.1.9). Catalysed by thioredoxin reductase (NADPH): trxB (HELO_3814).
  Methylselenic acid => Methaneselenol. 2 NADPH + 2 H+ + Methylselenic acid <=> 2 NADP+ + 2 H2O + Methaneselenol (R09372, EC 1.8.1.9). Catalysed by thioredoxin reductase (NADPH): trxB.

This pathway is Selenocompound metabolism - Halomonas elongata.
KEGG pathway hel00450
Class: Metabolism > Metabolism of other amino acids
